A KEGG organism pathway
Organism: Leptinotarsa decemlineata (Colorado potato beetle) (Eukaryotes > Animals > Insects > Coleoptera)
Genes are placed on KEGG's reference pathway by orthology. The organism may not use every step.

Reaction sequence 1
1. GDP-mannose => GDP-4-dehydro-6-deoxy-D-mannose. GDP-mannose <=> GDP-4-dehydro-6-deoxy-D-mannose + H2O (R00888, EC 4.2.1.47). Catalysed by GDPmannose 4,6-dehydratase: Gmd (111514346).
2. GDP-4-dehydro-6-deoxy-D-mannose => GDP-L-fucose. GDP-L-fucose + NADP+ <=> GDP-4-dehydro-6-deoxy-D-mannose + NADPH + H+ (R05692, EC 1.1.1.271). Catalysed by GDP-L-fucose synthase: Gmer (111504825).

Further reactions
UDP-glucose => UDP-glucuronate. UDP-glucose + H2O + 2 NAD+ <=> UDP-glucuronate + 2 NADH + 2 H+ (R00286, EC 1.1.1.22). Catalysed by UDPglucose 6-dehydrogenase: sgl (111503705).
N-Acetyl-D-mannosamine 6-phosphate <=> N-Acetylneuraminate 9-phosphate. N-Acetylneuraminate 9-phosphate + Orthophosphate <=> N-Acetyl-D-mannosamine 6-phosphate + Phosphoenolpyruvate + H2O (R04435, EC 2.5.1.56, 2.5.1.57). Catalysed by sialic acid synthase: NANS (111503205).
N-Acetylneuraminate 9-phosphate => N-Acetylneuraminate. N-Acetylneuraminate 9-phosphate + H2O <=> N-Acetylneuraminate + Orthophosphate (R01805, EC 3.1.3.29). Catalysed by N-acylneuraminate-9-phosphatase: 111511063.
D-Mannose 6-phosphate => 3-Deoxy-D-glycero-D-galacto-non-2-ulopyranosonate 9-phosphate. Phosphoenolpyruvate + D-Mannose 6-phosphate + H2O <=> 3-Deoxy-D-glycero-D-galacto-non-2-ulopyranosonate 9-phosphate + Orthophosphate (R11439, EC 2.5.1.132). Catalysed by sialic acid synthase: NANS.
D-Mannose 1-phosphate <=> GDP-mannose. GTP + D-Mannose 1-phosphate <=> Diphosphate + GDP-mannose (R00885, EC 2.7.7.13). Catalysed by mannose-1-phosphate guanylyltransferase: Gmppb (111508032), Gmppa (111512772).
Ferricytochrome b5 => Ferrocytochrome b5. NADH + 2 Ferricytochrome b5 <=> NAD+ + 2 Ferrocytochrome b5 + H+ (R00100, EC 1.6.2.2). Catalysed by cytochrome-b5 reductase: 111505334, 111508803.
N-Acetylneuraminate => N-Acetyl-D-mannosamine. N-Acetylneuraminate <=> N-Acetyl-D-mannosamine + Pyruvate (R01811, EC 4.1.3.3). Catalysed by N-acetylneuraminate lyase: 111507692, 111511184, 111515642.
D-Glucose 1-phosphate <=> UDP-glucose. UTP + D-Glucose 1-phosphate <=> Diphosphate + UDP-glucose (R00289, EC 2.7.7.9). Catalysed by UTP--glucose-1-phosphate uridylyltransferase: UGP (111513623).
N-Acetyl-alpha-D-glucosamine 1-phosphate => UDP-N-acetyl-alpha-D-glucosamine. UTP + N-Acetyl-alpha-D-glucosamine 1-phosphate <=> Diphosphate + UDP-N-acetyl-alpha-D-glucosamine (R00416, EC 2.7.7.23). Catalysed by UDP-N-acetylglucosamine/UDP-N-acetylgalactosamine diphosphorylase: 111511112, 111512301.

The pathway described above: O-Antigen nucleotide sugar biosynthesis - Leptinotarsa decemlineata (Colorado potato beetle)
KEGG pathway ldc00541
Class: Metabolism > Glycan biosynthesis and metabolism

Modules complete in this genome
GDP-L-Fuc biosynthesis, GDP-Man => GDP-L-Fuc (M01016)
